Organism: Lotus japonicus
Source: MapMan bin assignment (MapMan store resource 543)

Genes assigned to this bin (1):
- lotjagi4g1v0316500

MapMan bin: Lipid metabolism > glycerolipid metabolism > triacylglycerol biosynthesis > acyl-CoA:diacylglycerol acyltransferase activities > cytosolic acyl-CoA:diacylglycerol acyltransferase (DGAT3)
Identifier: 5.2.3.1.3
Parent bin: Lipid metabolism > glycerolipid metabolism > triacylglycerol biosynthesis > acyl-CoA:diacylglycerol acyltransferase activities
